TRNA-queuosine biosynthesis in Ahniella affigens

Class: tRNA modification. Proteins placed by automatic annotation (unreviewed entries).

Member: preQ1 synthase (EC 1.7.1.13). Genes: queF (C7S18_07805, A0A2P1PQJ5)
  7-aminomethyl-7-carbaguanine + 2 NADP(+) = 7-cyano-7-carbaguanine + 2 NADPH + 3 H(+) [RHEA:13409]
Member: tRNA-guanosine(34) preQ1 transglycosylase (EC 2.4.2.29). Genes: tgt (C7S18_17170, A0A2P1PZA4)
  7-aminomethyl-7-carbaguanine + guanosine(34) in tRNA = 7-aminomethyl-7-carbaguanosine(34) in tRNA + guanine [RHEA:24104]
Member: S-adenosylmethionine:tRNA ribosyltransferase-isomerase (EC 2.4.99.17). Genes: queA (C7S18_22280, A0A2P1PY23)
  7-aminomethyl-7-carbaguanosine(34) in tRNA + S-adenosyl-L-methionine = epoxyqueuosine(34) in tRNA + adenine + L-methionine + 2 H(+) [RHEA:32155]
Member: epoxyqueuosine reductase (EC 1.17.99.6). Genes: queG (C7S18_09135, A0A2P1PYY4)
  epoxyqueuosine(34) in tRNA + AH2 = queuosine(34) in tRNA + A + H2O [RHEA:32159]
